Organism: Mus musculus
Source: Rat Genome Database disease ontology annotations
Evidence codes: ISO sequence orthology

Genes annotated directly (1):
- Apoa5 (apolipoprotein A-V): ISO from CTD; ISO from OMIM

Disease: hyperlipoproteinemia type IV
A hypertriglyceridemia disorder, often with autosomal dominant inheritance. It is characterized by the persistent elevations of plasma TRIGLYCERIDES, endogenously synthesized and contained predominantly in VERY-LOW-DENSITY LIPOPROTEINS (pre-beta lipoproteins). In contrast, the plasma CHOLESTEROL and PHOSPHOLIPIDS usually remain within normal limits.
Identifier: DOID:1172
Synonyms: carbohydrate inducible hyperlipemia; endogenous hyperlipidaemia; familial hyperlipoproteinemia type 4; Familial Type IV Hyperlipoproteinemia; Fredrickson type IV hyperlipoproteinemia; Fredrickson type IV lipidaemia
Parent terms: is a Hypertriglyceridemia; is a Hyperlipoproteinemias
